Target: Ppp3ca
Organism: Mus musculus (translated from human by orthology)
Evidence: text mining, prediction, high-throughput screens or automatic expansion of pathway diagrams; not curated as such by hand
Identifier: P63328
Protein name: Protein phosphatase 3 catalytic subunit alpha

Text-mined or predicted regulation:
1. Rps6ka3 (Ribosomal protein S6 kinase alpha-3) acts on Ppp3ca [NetworKIN; PMID 17570479]
2. Ar (Androgen receptor) regulates transcription of Ppp3ca [HTRIdb, ReMap, DoRothEA confidence D; PMID 20610535]
3. Transcription factors without a cited paper, each regulates transcription of Ppp3ca: Arid2, Atf3, Brf2, Cdx2, Cebpb, Eomes, Fosl1, Fosl2, Foxa2, Foxo1, Gtf2b, Hnf1b, Hoxb13, Jund, Klf1, Klf5, Mafb, Nr1h2, Nr2f6, Onecut1, Otx2, Prox1, Rela, Runx2, Rxra, Smad3, Sox10, Sox2, Sp1, Spib, Stat5b, Tcf4, Tcf7l2, Tead4, Twist1 [ReMap, DoRothEA confidence D]; Cebpa, Ctcf, Egr1, Prdm14, Stat1, Tfap2c, Tp53 [PAZAR, DoRothEA confidence D]; Fos, Foxa1, Gata2, Gata3, Hnf4a, Spi1, Vdr [PAZAR, ReMap, DoRothEA confidence B]; Nr3c1 [ARACNe-GTEx, ReMap, DoRothEA confidence C]; Tcf12 [ARACNe-GTEx, JASPAR, ReMap, DoRothEA confidence B]; Znf263 [HOCOMOCO, PAZAR, DoRothEA confidence C]
4. Phosphorylation at Ser411 by Rps6ka3 [KEA; PMID 17570479]